Organism: Homo sapiens

Predicted complexes listed under this subunit:
1. [this subunit] [hu.MAP2]
2. SIGLEC16, [this subunit] [hu.MAP3]
3. SIGLEC16, CD72, [this subunit] [hu.MAP3]

Subunit: SIGLEC10